Selenocysteinyl-tRNA(Sec) biosynthesis in Ferriphaselus amnicola

Class: Aminoacyl-tRNA biosynthesis. Proteins placed by automatic annotation (unreviewed entries).

Sub-pathway: L-seryl-tRNA(Sec) from L-serine and tRNA(Sec)
Step 1 of 1: serine--tRNA ligase (EC 6.1.1.11). Genes: serS (OYT1_ch2419, A0A2Z6GEZ2)
  tRNA(Sec) + L-serine + ATP = L-seryl-tRNA(Sec) + AMP + diphosphate + H(+) [RHEA:42580]
  tRNA(Ser) + L-serine + ATP = L-seryl-tRNA(Ser) + AMP + diphosphate + H(+) [RHEA:12292]
